A KEGG organism pathway
Organism: Christiangramia forsetii (Prokaryotes > Bacteria > Bacteroidota > Christiangramia)
Projected from a reference pathway through KEGG orthologs, so not all of it need apply to this organism.

Genes:
  GFO_1684: two-component system sensor histidine kinase/methyl-esterase/transferase hybrid [K13924; EC 2.1.1.80, 3.1.1.61]
  GFO_1960: two-component system sensor histidine kinase/methyl-esterase/transferase hybrid [K13924; EC 2.1.1.80, 3.1.1.61]

The pathway described above: Bacterial chemotaxis - Christiangramia forsetii
KEGG pathway gfo02030
Class: Cellular Processes > Cell motility
